Nucleotide salvage pathway in Salmonella bongori BCW 1556
Subsystem of AGORA2 Salmonella bongori BCW 1556, a genome-scale metabolic model of Salmonella bongori BCW 1556, version 2.01. It holds 4 reactions and 4 genes.

reaction | equation | compartment | EC | gene rule | PMID
ADPT: Adenine Phosphoribosyltransferase | Adenine + 5-Phospho-alpha-D-ribose 1-diphosphate -> AMP + Diphosphate | cytosol | 2.4.2.7, 2.4.2.8 | AJK17_RS13645 | -
GUAPRT: Guanine Phosphoribosyltransferase | Guanine + 5-Phospho-alpha-D-ribose 1-diphosphate -> GMP + Diphosphate | cytosol | 2.4.2.22, 2.4.2.7, 2.4.2.8 | AJK17_RS11100 or AJK17_RS04800 | -
HXPRT: Hypoxanthine Phosphoribosyltransferase (Hypoxanthine) | Hypoxanthine + 5-Phospho-alpha-D-ribose 1-diphosphate -> IMP + Diphosphate | cytosol | 2.4.2.8 | AJK17_RS11100 | -
UPPRT: uracil phosphoribosyltransferase | 5-Phospho-alpha-D-ribose 1-diphosphate + uracil -> Diphosphate + UMP | cytosol | 2.4.2.9 | unknown gene and AJK17_RS17760 | -

Genes: AJK17_RS13645, AJK17_RS11100, AJK17_RS04800, AJK17_RS17760